Pathway: Hippo signaling pathway - multiple species - Pieris napi (green-veined white)
KEGG pathway pnap04392
Organism: Pieris napi (green-veined white) (Eukaryotes > Animals > Insects > Lepidoptera)
Genes are placed on KEGG's reference pathway by orthology. The organism may not use every step.
Class: Environmental Information Processing > Signal transduction

[Interactions and regulation (reference wiring, genes placed by orthology)]
  ds indirectly activates the complex of kibra + Mer.
  ft indirectly activates the complex of kibra + Mer.
  dco indirectly activates the complex of kibra + Mer.
  kibra indirectly activates the complex of sav + hpo.
  hpo activates wts and mats by phosphorylation.
  wts inhibits yki by phosphorylation.
  jub inhibits sav and wts.
  yki binds scalloped.
  ds indirectly activates the complex of kibra + Mer + ex.
  ft indirectly activates the complex of kibra + Mer + ex.
  dco indirectly activates the complex of kibra + Mer + ex.
  kibra indirectly activates the complex of sav + hpo.
  wts inhibits yki.

[Genes]
  ds (125051255): protein dachsous isoform X1 [K16507]
  ft (125059905): cadherin-related tumor suppressor [K16669]
  dco (125057027): casein kinase I [K08960; EC 2.7.11.1]
  Mer (125056123): merlin [K16684]
  kibra (125056577): protein kibra isoform X1 [K16685]
  hpo (125059504): serine/threonine-protein kinase 4 isoform X1 [K04412]
  sav (125053901): protein salvador homolog 1 [K16686]
  wts (125058026): serine/threonine-protein kinase Warts [K08791; EC 2.7.11.1]
  mats (125049935): MOB kinase activator-like 1 [K06685]
  jub (125055802): LIM domain-containing protein jub [K16682]
  yki (125052707): transcriptional coactivator YAP1 isoform X1 [K16687]
  scalloped (125057709): transcriptional enhancer factor TEF-1 isoform X1 [K09448]
  ex (125055520): protein expanded [K16683]
